Tetrahydrofolate biosynthesis in Pseudarthrobacter psychrotolerans

Class: Cofactor biosynthesis. Proteins placed by automatic annotation (unreviewed entries).

Sub-pathway: 2-amino-4-hydroxy-6-hydroxymethyl-7,8-dihydropteridine diphosphate from 7,8-dihydroneopterin triphosphate
Step 3 of 4: dihydroneopterin aldolase (EC 4.1.2.25). Genes: folB (GU243_17605, A0A6P1NUP0)
  7,8-dihydroneopterin = 6-hydroxymethyl-7,8-dihydropterin + glycolaldehyde [RHEA:10540]
Step 4 of 4: 2-amino-4-hydroxy-6-hydroxymethyldihydropteridine diphosphokinase (EC 2.7.6.3). Genes: folK (GU243_17610, A0A6P1NQ67)
  6-hydroxymethyl-7,8-dihydropterin + ATP = (7,8-dihydropterin-6-yl)methyl diphosphate + AMP + H(+) [RHEA:11412]

Sub-pathway: 7,8-dihydrofolate from 2-amino-4-hydroxy-6-hydroxymethyl-7,8-dihydropteridine diphosphate and 4-aminobenzoate
Step 1 of 2: dihydropteroate synthase (EC 2.5.1.15). Genes: folP (GU243_17600, A0A6P1NWE9)
  (7,8-dihydropterin-6-yl)methyl diphosphate + 4-aminobenzoate = 7,8-dihydropteroate + diphosphate [RHEA:19949]

Sub-pathway: 5,6,7,8-tetrahydrofolate from 7,8-dihydrofolate
Step 1 of 1: dihydrofolate reductase (EC 1.5.1.3). Genes: GU243_09810 (A0A6P1NT56)
  (6S)-5,6,7,8-tetrahydrofolate + NADP(+) = 7,8-dihydrofolate + NADPH + H(+) [RHEA:15009]
